Organism: Vulcanisaeta distributa DSM 14429. Proteins placed by automatic annotation (unreviewed entries).

Other members. Genes: Vdis_0607 (E1QV76)

Pathway: L-methionine biosynthesis via de novo pathway (amino-acid biosynthesis) in Vulcanisaeta distributa DSM 14429.
